Pathway: Pentose and glucuronate interconversions - Chiloscyllium plagiosum (whitespotted bambooshark)
KEGG pathway cpla00040
Organism: Chiloscyllium plagiosum (whitespotted bambooshark) (Eukaryotes > Animals > other Vertebrates > Cartilaginous fishes)
Genes are placed on KEGG's reference pathway by orthology. The organism may not use every step.
Class: Metabolism > Carbohydrate metabolism

Glucuronate pathway (uronate pathway) (module M00014, complete in this genome):
(1) UDP-glucose <=> UDP-glucuronate. UDP-glucose + H2O + 2 NAD+ <=> UDP-glucuronate + 2 NADH + 2 H+ (R00286, EC 1.1.1.22). Catalysed by UDPglucose 6-dehydrogenase: 122556434, ugdh (122551159).
(2) UDP-glucuronate <=> beta-D-Glucuronoside. UDP-glucuronate + ROH <=> UDP + beta-D-Glucuronoside (R01383, EC 2.4.1.17). Catalysed by glucuronosyltransferase: 122556861, 122540942, 122540943, 122540944, 122540945, 122540946, 122540948, 122551392, 122551393, ugt2a5 (122565115), 122542355.
(3) beta-D-Glucuronoside => D-Glucuronate. H2O + beta-D-Glucuronoside <=> D-Glucuronate + Alcohol (R01478, EC 3.2.1.31). Catalysed by beta-glucuronidase: gusb (122564074); klotho: kl (122550796).
(4) D-Glucuronate <=> L-Gulonate. L-Gulonate + NADP+ <=> D-Glucuronate + NADPH + H+ (R01481, EC 1.1.1.2). Catalysed by alcohol dehydrogenase (NADP+): akr1a1b (122554306), akr1a1a (122548885).
(5) L-Gulonate <=> 3-Dehydro-L-gulonate. L-Gulonate + NAD+ <=> 3-Dehydro-L-gulonate + NADH + H+ (R02640, EC 1.1.1.45). Catalysed by L-gulonate 3-dehydrogenase: cryl1 (122550734).
(6) 3-Dehydro-L-gulonate <=> L-Xylulose. 3-Dehydro-L-gulonate <=> L-Xylulose + CO2 (R01905, EC 4.1.1.34). Catalysed by dehydro-L-gulonate decarboxylase: bkgd (122564080).
(7) L-Xylulose <=> Xylitol. Xylitol + NADP+ <=> L-Xylulose + NADPH + H+ (R01904, EC 1.1.1.10). Catalysed by L-xylulose reductase: dcxr (122562138).
(8) Xylitol <=> D-Xylulose. Xylitol + NAD+ <=> D-Xylulose + NADH + H+ (R01896, EC 1.1.1.14). Catalysed by L-iditol 2-dehydrogenase: 122542424, 122542493, 122542497, 122542653.
(9) D-Xylulose <=> D-Xylulose 5-phosphate. ATP + D-Xylulose <=> ADP + D-Xylulose 5-phosphate (R01639, EC 2.7.1.17). Catalysed by xylulokinase: xylb (122550143).

Further reactions:
* D-Glucose 1-phosphate => UDP-glucose. UTP + D-Glucose 1-phosphate <=> Diphosphate + UDP-glucose (R00289, EC 2.7.7.9). Catalysed by UTP--glucose-1-phosphate uridylyltransferase: ugp2b (122553138).
* D-Glucuronate <=> D-Glucuronate 1-phosphate. ATP + D-Glucuronate <=> ADP + D-Glucuronate 1-phosphate (R01476, EC 2.7.1.43). Catalysed by glucuronokinase: gkup (122540601).
* Xylitol <=> D-Xylose. Xylitol + NADP+ <=> D-Xylose + NADPH + H+ (R01431, EC 1.1.1.21). Catalysed by aldehyde reductase: 122559454.
* D-Xylose => D-Xylonolactone. D-Xylose + NADP+ <=> D-Xylonolactone + NADPH + H+ (R01430, EC 1.1.1.179). Catalysed by dihydrodiol dehydrogenase / D-xylose 1-dehydrogenase (NADP): 122542000.
* D-Ribulose 5-phosphate <=> D-Xylulose 5-phosphate (R01529, EC 5.1.3.1). Catalysed by ribulose-phosphate 3-epimerase: rpe (122551469).
* D-Ribulose <=> D-Ribulose 5-phosphate. ATP + D-Ribulose <=> ADP + D-Ribulose 5-phosphate (R01526, EC 2.7.1.47). Catalysed by D-ribulokinase: fggy (122554374).
* L-Arabitol <=> L-Arabinose. L-Arabitol + NAD+ <=> L-Arabinose + NADH + H+ (R01758, EC 1.1.1.21). Catalysed by aldehyde reductase: 122559454.
* L-Arabitol <=> L-Arabinose. L-Arabitol + NADP+ <=> L-Arabinose + NADPH + H+ (R01759, EC 1.1.1.21). Catalysed by aldehyde reductase: 122559454.
* D-Ribitol 5-phosphate <=> CDP-ribitol. CTP + D-Ribitol 5-phosphate <=> Diphosphate + CDP-ribitol (R02921, EC 2.7.7.40). Catalysed by D-ribitol-5-phosphate cytidylyltransferase: crppa (122549790).

Compounds on the reference map, across all species:
Pyruvate; 2-Oxoglutarate; UDP-glucose; D-Glucose 1-phosphate; Glycerone phosphate; Glycerol; UDP-glucuronate; D-Xylose; D-Glucuronate; D-Ribulose 5-phosphate; 2-Dehydro-3-deoxy-D-gluconate; D-Arabinose; D-Xylulose 5-phosphate; L-Arabinose; Glycolaldehyde; D-Ribulose; D-Xylulose; L-Xylulose; D-Galacturonate; Xylitol; 2,5-Dioxopentanoate; Pectate; Ribitol; D-Lyxose; D-Xylonate; L-Ribulose; D-Mannonate; L-Arabitol; D-Tagaturonate; 3-Dehydro-L-gulonate; Pectin; CDP-ribitol; L-Gulonate; D-Altronate; D-Fructuronate; D-Ribitol 5-phosphate; L-Ribulose 5-phosphate; L-Lyxose; D-Arabitol; D-Xylonolactone; Digalacturonate; L-Glyceraldehyde; D-Xylono-1,4-lactone; beta-D-Glucuronoside; L-Xylulose 5-phosphate; 2-Dehydro-3-deoxy-D-xylonate; 5-Dehydro-4-deoxy-D-glucuronate; (4S)-4,6-Dihydroxy-2,5-dioxohexanoate; (4R,5S)-4,5,6-Trihydroxy-2,3-dioxohexanoate; D-Glucuronate 1-phosphate; L-Xylonate; L-Lyxonate; 4-(4-Deoxy-alpha-D-gluc-4-enuronosyl)-D-galacturonate; L-Xylulose 1-phosphate; 3-Dehydro-L-gulonate 6-phosphate; L-Galactonate; 2-Dehydro-3-deoxy-L-galactonate; D-Ribulose 1-phosphate; 4-Deoxy-L-threo-hex-4-enopyranuronate

Modules complete in this genome:
* Ascorbate biosynthesis, animals, glucose-1P => ascorbate (M00129)
* Glucuronate pathway (uronate pathway) (M00014)

Related pathways:
* Glycolysis / Gluconeogenesis; Citrate cycle (TCA cycle); Pentose phosphate pathway; Galactose metabolism; Ascorbate and aldarate metabolism; Starch and sucrose metabolism; Amino sugar and nucleotide sugar metabolism; Glycerolipid metabolism; Inositol phosphate metabolism; Riboflavin metabolism
